Organism: Arabidopsis thaliana
Source: MapMan bin assignment (MapMan store resource 532)

Oligohomomethionine N-hydroxylase (2):
CYP79F1, CYP79F2

Aldoxime oxidase (1):
CYP83A1

Glutathione S-transferase (1):
GSTU20

S-glycosyl transferase (1):
- AT2G31790 (UDP-Glycosyltransferase superfamily protein)

MapMan bin: Clade-specific metabolism > Brassicaceae > glucosinolate biosynthesis > aliphatic core structure
Identifier: 30.1.1.5
Parent bin: Clade-specific metabolism > Brassicaceae > glucosinolate biosynthesis
Child terms with annotated genes: Clade-specific metabolism > Brassicaceae > glucosinolate biosynthesis > aliphatic core structure > oligohomomethionine N-hydroxylase (2); Clade-specific metabolism > Brassicaceae > glucosinolate biosynthesis > aliphatic core structure > aldoxime oxidase (1); Clade-specific metabolism > Brassicaceae > glucosinolate biosynthesis > aliphatic core structure > glutathione S-transferase (1); Clade-specific metabolism > Brassicaceae > glucosinolate biosynthesis > aliphatic core structure > S-glycosyl transferase (1)
